Pyrimidine metabolism - Paraburkholderia caffeinilytica
KEGG pathway pcaf00240
Organism: Paraburkholderia caffeinilytica (Prokaryotes > Bacteria > Betaproteobacteria > Paraburkholderia)
The steps and any description are KEGG's general ones. This genome's genes are matched to them by orthology.
Class: Metabolism > Nucleotide metabolism

Pyrimidine degradation, uracil => beta-alanine, thymine => 3-aminoisobutanoate (module M00046, complete in this genome):
(1) Uracil <=> 5,6-Dihydrouracil. 5,6-Dihydrouracil + NAD+ <=> Uracil + NADH + H+ (R00977, EC 1.3.1.1). Catalysed by dihydropyrimidine dehydrogenase (NAD+) subunit PreT: DSC91_004068; dihydropyrimidine dehydrogenase (NAD+) subunit PreA: DSC91_004067.
(2) 5,6-Dihydrouracil <=> 3-Ureidopropionate. 5,6-Dihydrouracil + H2O <=> 3-Ureidopropionate (R02269, EC 3.5.2.2). Catalysed by dihydropyrimidinase: DSC91_002520, DSC91_002671, DSC91_004065.
(3) 3-Ureidopropionate => beta-Alanine. 3-Ureidopropionate + H2O <=> beta-Alanine + CO2 + Ammonia (R00905, EC 3.5.1.6). Catalysed by beta-ureidopropionase / N-carbamoyl-L-amino-acid hydrolase: DSC91_004069, DSC91_007365.
(4) New starting compound: Thymine <=> (R)-5,6-Dihydrothymine. (R)-5,6-Dihydrothymine + NAD+ <=> Thymine + NADH + H+ (R11026, EC 1.3.1.1). Catalysed by dihydropyrimidine dehydrogenase (NAD+) subunit PreT: DSC91_004068; dihydropyrimidine dehydrogenase (NAD+) subunit PreA: DSC91_004067.
(5) (R)-5,6-Dihydrothymine <=> (R)-3-Ureidoisobutyrate. (R)-5,6-Dihydrothymine + H2O <=> (R)-3-Ureidoisobutyrate (R03055, EC 3.5.2.2). Catalysed by dihydropyrimidinase: DSC91_002520, DSC91_002671, DSC91_004065.
(6) (R)-3-Ureidoisobutyrate => (R)-3-Amino-2-methylpropanoate. (R)-3-Ureidoisobutyrate + H2O <=> (R)-3-Amino-2-methylpropanoate + CO2 + Ammonia (R04666, EC 3.5.1.6). Catalysed by beta-ureidopropionase / N-carbamoyl-L-amino-acid hydrolase: DSC91_004069, DSC91_007365.

Pyrimidine ribonucleotide biosynthesis, UMP => UDP/UTP,CDP/CTP (module M00052, complete in this genome):
(1) UMP <=> UDP. ATP + UMP <=> ADP + UDP (R00158, EC 2.7.4.22). Catalysed by uridylate kinase: DSC91_003776.
(2) UDP <=> UTP. ATP + UDP <=> ADP + UTP (R00156, EC 2.7.4.6). Catalysed by nucleoside-diphosphate kinase: DSC91_003899.
(3) UTP => CTP. ATP + UTP + Ammonia <=> ADP + Orthophosphate + CTP (R00571, EC 6.3.4.2). Catalysed by CTP synthase: DSC91_003917. Alternatively: ATP + UTP + L-Glutamine + H2O <=> ADP + Orthophosphate + CTP + L-Glutamate (R00573, EC 6.3.4.2). Catalysed by CTP synthase: DSC91_003917.
(4) CTP <=> CDP. ATP + CDP <=> ADP + CTP (R00570, EC 2.7.4.6). Catalysed by nucleoside-diphosphate kinase: DSC91_003899.

De novo pyrimidine biosynthesis, glutamine (+ PRPP) => UMP (module M00051, partly present):
(1) L-Glutamine => Carbamoyl phosphate. 2 ATP + L-Glutamine + HCO3- + H2O <=> 2 ADP + Orthophosphate + L-Glutamate + Carbamoyl phosphate (R00575, EC 6.3.5.5). Catalysed by carbamoyl-phosphate synthase large subunit: DSC91_004251.
(2) Carbamoyl phosphate => N-Carbamoyl-L-aspartate. Carbamoyl phosphate + L-Aspartate <=> Orthophosphate + N-Carbamoyl-L-aspartate (R01397, EC 2.1.3.2). Catalysed by aspartate carbamoyltransferase catalytic subunit: DSC91_001996, DSC91_006036.
(3) N-Carbamoyl-L-aspartate <=> (S)-Dihydroorotate. (S)-Dihydroorotate + H2O <=> N-Carbamoyl-L-aspartate (R01993, EC 3.5.2.3). Catalysed by dihydroorotase: DSC91_004775, DSC91_006037.
(4) (S)-Dihydroorotate <=> Orotate. (S)-Dihydroorotate + Quinone <=> Orotate + Hydroquinone (R01868, EC 1.3.5.2). Catalysed by dihydroorotate dehydrogenase: DSC91_006977. Alternatively: (S)-Dihydroorotate + NAD+ <=> Orotate + H+ + NADH (R01869, EC 1.3.1.14). Catalysed by dihydroorotate dehydrogenase electron transfer subunit: DSC91_002390; dihydroorotate dehydrogenase (NAD+) catalytic subunit: DSC91_002389, DSC91_006858.
(5) Orotate + 5-Phospho-alpha-D-ribose 1-diphosphate <=> Orotidine 5'-phosphate. Orotidine 5'-phosphate + Diphosphate <=> Orotate + 5-Phospho-alpha-D-ribose 1-diphosphate (R01870, EC 2.4.2.10). Catalysed by orotate phosphoribosyltransferase: DSC91_005095.
(6) Orotidine 5'-phosphate => UMP. Orotidine 5'-phosphate <=> UMP + CO2 (R00965, EC 4.1.1.23). Catalysed by orotidine-5'-phosphate decarboxylase: DSC91_004820.

Pyrimidine deoxyribonucleotide biosynthesis, UDP => dTTP (module M00938, partly present):
(1) UDP => dUDP. dUDP + Thioredoxin disulfide + H2O <=> Thioredoxin + UDP (R02018, EC 1.17.4.1). Catalysed by ribonucleoside-diphosphate reductase alpha chain: DSC91_001635, DSC91_004854.
(2) dUDP <=> dUTP. ATP + dUDP <=> ADP + dUTP (R02331, EC 2.7.4.6). Catalysed by nucleoside-diphosphate kinase: DSC91_003899.
(3) dUTP => dUMP. dUTP + H2O <=> dUMP + Diphosphate (R02100, EC 3.6.1.23). Catalysed by dUTP diphosphatase: DSC91_004568.
(4) dUMP => dTMP. dUMP + 5,10-Methylenetetrahydrofolate <=> Dihydrofolate + dTMP (R02101, EC 2.1.1.45). Catalysed by thymidylate synthase: DSC91_004347.
(5) dTMP => dTDP. ATP + dTMP <=> ADP + dTDP (R02094, EC 2.7.4.9). Catalysed by dTMP kinase: DSC91_007417.
(6) dTDP <=> dTTP. ATP + dTDP <=> ADP + dTTP (R02093, EC 2.7.4.6). Catalysed by nucleoside-diphosphate kinase: DSC91_003899.

Deoxyribonucleotide biosynthesis, ADP/GDP/CDP/UDP => dATP/dGTP/dCTP/dUTP (module M00053, partly present):
(1) ADP => dADP. dADP + Thioredoxin disulfide + H2O <=> Thioredoxin + ADP (R02017, EC 1.17.4.1). Catalysed by ribonucleoside-diphosphate reductase alpha chain: DSC91_001635, DSC91_004854.
(2) dADP => dATP. ATP + dADP <=> ADP + dATP (R01137, EC 2.7.4.6). Catalysed by nucleoside-diphosphate kinase: DSC91_003899.
(3) New starting compound: GDP => dGDP. dGDP + Thioredoxin disulfide + H2O <=> GDP + Thioredoxin (R02019, EC 1.17.4.1). Catalysed by ribonucleoside-diphosphate reductase alpha chain: DSC91_001635, DSC91_004854.
(4) dGDP => dGTP. ATP + dGDP <=> ADP + dGTP (R01857, EC 2.7.4.6). Catalysed by nucleoside-diphosphate kinase: DSC91_003899.
(5) New starting compound: CDP => dCDP. dCDP + Thioredoxin disulfide + H2O <=> Thioredoxin + CDP (R02024, EC 1.17.4.1). Catalysed by ribonucleoside-diphosphate reductase alpha chain: DSC91_001635, DSC91_004854.
(6) dCDP <=> dCTP. ATP + dCDP <=> ADP + dCTP (R02326, EC 2.7.4.6). Catalysed by nucleoside-diphosphate kinase: DSC91_003899.
(7) New starting compound: UDP => dUDP. Reaction R02018 (DSC91_001635, DSC91_004854), as in step 1 of module M00938.
(8) dUDP <=> dUTP. Reaction R02331 (DSC91_003899), as in step 2 of module M00938.

Further reactions:
- 3-Oxopropanoate => 3-Hydroxypropanoate. 3-Hydroxypropanoate + NADP+ <=> 3-Oxopropanoate + NADPH + H+ (R09289, EC 1.1.1.-). Catalysed by 3-hydroxypropanoate dehydrogenase: DSC91_001800; 3-hydroxy acid dehydrogenase / malonic semialdehyde reductase: DSC91_005940.
- Uracil => UMP. UMP + Diphosphate <=> Uracil + 5-Phospho-alpha-D-ribose 1-diphosphate (R00966, EC 2.4.2.9). Catalysed by uracil phosphoribosyltransferase: DSC91_006363; pyrimidine operon attenuation protein / uracil phosphoribosyltransferase: DSC91_006034.
- UMP => Uridine. UMP + H2O <=> Uridine + Orthophosphate (R00963, EC 3.1.3.5). Catalysed by 5'-nucleotidase: DSC91_005810; 5'/3'-nucleotidase: DSC91_001321.
- Uracil <=> Pseudouridine 5'-phosphate. Uracil + D-Ribose 5-phosphate <=> Pseudouridine 5'-phosphate + H2O (R01055, EC 4.2.1.70). Catalysed by pseudouridylate synthase: DSC91_003288.
- Uridine <=> Uracil. Uridine + Orthophosphate <=> Uracil + alpha-D-Ribose 1-phosphate (R01876, EC 2.4.2.2). Catalysed by purine/pyrimidine-nucleoside phosphorylase: DSC91_002177.
- dUMP => dUDP. ATP + dUMP <=> ADP + dUDP (R02098, EC 2.7.4.9). Catalysed by dTMP kinase: DSC91_007417.
- dUMP => Deoxyuridine. dUMP + H2O <=> Deoxyuridine + Orthophosphate (R02102, EC 3.1.3.5). Catalysed by 5'-nucleotidase: DSC91_005810; 5'/3'-nucleotidase: DSC91_001321.
- Deoxyuridine <=> Uracil. Deoxyuridine + Orthophosphate <=> Uracil + 2-Deoxy-D-ribose 1-phosphate (R02484, EC 2.4.2.4). Catalysed by thymidine phosphorylase: DSC91_003643.
- dTMP => Thymidine. dTMP + H2O <=> Thymidine + Orthophosphate (R01569, EC 3.1.3.5). Catalysed by 5'-nucleotidase: DSC91_005810; 5'/3'-nucleotidase: DSC91_001321.
- Thymidine <=> Thymine + 2-Deoxy-D-ribose 1-phosphate. Thymidine + Orthophosphate <=> Thymine + 2-Deoxy-D-ribose 1-phosphate (R01570, EC 2.4.2.2, 2.4.2.4). Catalysed by thymidine phosphorylase: DSC91_003643; purine/pyrimidine-nucleoside phosphorylase: DSC91_002177.
- dTTP => dTMP. dTTP + H2O <=> dTMP + Diphosphate (R11323, EC 3.6.1.-). Catalysed by nucleoside triphosphate pyrophosphatase: DSC91_006354.
- UTP => UMP. UTP + H2O <=> UMP + Diphosphate (R00662, EC 3.6.1.-). Catalysed by nucleoside triphosphate pyrophosphatase: DSC91_006354; UTP pyrophosphatase: DSC91_004006.
- CTP => CMP. CTP + H2O <=> CMP + Diphosphate (R00515, EC 3.6.1.-). Catalysed by nucleoside triphosphate pyrophosphatase: DSC91_006354.
- Cytosine => Uracil. Cytosine + H2O <=> Uracil + Ammonia (R00974, EC 3.5.4.1). Catalysed by cytosine/creatinine deaminase: DSC91_003959.
- Cytosine <=> Cytidine. Cytidine + Orthophosphate <=> Cytosine + alpha-D-Ribose 1-phosphate (R02296, EC 2.4.2.2). Catalysed by purine/pyrimidine-nucleoside phosphorylase: DSC91_002177.
- CMP => Cytidine. CMP + H2O <=> Cytidine + Orthophosphate (R00511, EC 3.1.3.5). Catalysed by 5'-nucleotidase: DSC91_005810; 5'/3'-nucleotidase: DSC91_001321.
- CMP <=> CDP. ATP + CMP <=> ADP + CDP (R00512, EC 2.7.4.25). Catalysed by CMP/dCMP kinase: DSC91_004399.
- dCMP => Deoxycytidine. dCMP + H2O <=> Deoxycytidine + Orthophosphate (R01664, EC 3.1.3.5). Catalysed by 5'-nucleotidase: DSC91_005810; 5'/3'-nucleotidase: DSC91_001321.
- dCMP <=> dCDP. ATP + dCMP <=> ADP + dCDP (R01665, EC 2.7.4.25). Catalysed by CMP/dCMP kinase: DSC91_004399.
- 2'-Deoxy-5-hydroxymethylcytidine-5'-diphosphate => 2'-Deoxy-5-hydroxymethylcytidine-5'-triphosphate. 2'-Deoxy-5-hydroxymethylcytidine-5'-diphosphate + ATP <=> 2'-Deoxy-5-hydroxymethylcytidine-5'-triphosphate + ADP (R00139, EC 2.7.4.6). Catalysed by nucleoside-diphosphate kinase: DSC91_003899.
- Deoxycytidine => Deoxyuridine. Deoxycytidine + H2O <=> Deoxyuridine + Ammonia (R02485, EC 3.5.4.5). Catalysed by cytidine deaminase: DSC91_000622.
- dCTP => dUTP. dCTP + H2O <=> dUTP + Ammonia (R02325, EC 3.5.4.13). Catalysed by dCTP deaminase: DSC91_006165.
- Cytidine => Uridine. Cytidine + H2O <=> Uridine + Ammonia (R01878, EC 3.5.4.5). Catalysed by cytidine deaminase: DSC91_000622.
- 5-Methylcytosine => Thymine. 5-Methylcytosine + H2O <=> Thymine + Ammonia (R01411, EC 3.5.4.1). Catalysed by cytosine/creatinine deaminase: DSC91_003959.
- 3'-UMP => Uridine. 3'-UMP + H2O <=> Uridine + Orthophosphate (R01877, EC 3.1.3.6). Catalysed by 5'/3'-nucleotidase: DSC91_001321.
- 3'-CMP => Cytidine. 3'-CMP + H2O <=> Cytidine + Orthophosphate (R02370, EC 3.1.3.6). Catalysed by 5'/3'-nucleotidase: DSC91_001321.

Modules complete in this genome:
- Pyrimidine degradation, uracil => beta-alanine, thymine => 3-aminoisobutanoate (M00046)
- Pyrimidine ribonucleotide biosynthesis, UMP => UDP/UTP,CDP/CTP (M00052)
